L-methionine biosynthesis via salvage pathway in Serpentinimonas raichei

Class: Amino-acid biosynthesis. Proteins placed by automatic annotation (unreviewed entries).

Other members. Genes: SRAA_2284 (A0A060NRG0)
